One subsystem of Path2Models BMID000000140797, a genome-scale metabolic model of Brucella canis (strain ATCC 23365 / NCTC 10854): 21 reactions and 40 genes.
The model assigns no subsystems; reactions are grouped by the KEGG pathway of their KEGG reaction, so a group may be only a fragment of its pathway. Arrows are two-way because the pipeline did not curate directions.

1. 4,5-Dihydro-4-oxo-5-imidazolepropanoate hydro-lyase, EC 4.2.1.49
   H(+) + 4-Imidazolone-5-propanoate ⇌ H(+) + H2O + trans-urocanate  (intracellular)
   Genes: hutU [BCAN_B0952] or MetaCyc_GJ7I_3145_MONOMER

2. L-histidine ammonia-lyase (urocanate-forming), EC 4.3.1.3
   NH4(+) + trans-urocanate ⇌ L-histidine zwitterion  (intracellular)
   Genes: hutH [BCAN_B0950] or MetaCyc_GJ7I_3143_MONOMER or MetaCyc_GJ7I_3383_MONOMER

3. L-histidinal:NAD+ oxidoreductase, EC 1.1.1.23
   H2O + L-histidinal + NAD(+) ⇌ 2 H(+) + NADH(2-) + L-histidine zwitterion  (intracellular)
   Genes: hisD [BCAN_A0256] or MetaCyc_GJ7I_254_MONOMER

4. S-adenosyl-L-methionine:L-histidine N-methyltransferase, EC 2.1.1.-
   H(+) + S-adenosyl-L-homocysteine + N(pros)-methyl-L-histidine ⇌ L-histidine zwitterion + S-adenosyl-L-methionine  (intracellular)
   Genes: BCAN_RS07365 [BCAN_A1625]

5. Imidazole acetaldehyde:NAD+ oxidoreductase, EC 1.2.1.3
   2 H(+) + NADH(2-) + imidazole-4-acetate ⇌ imidazole-4-acetaldehyde + H2O + NAD(+)  (intracellular)
   Genes: adh [BCAN_A0206] or BCAN_RS00985 [BCAN_A0212] or BCAN_RS13225 [BCAN_B0673] or amaB [BCAN_B0927] or BCAN_RS14820 [BCAN_B1034]

6. L-Histidinol:NAD+ oxidoreductase, EC 1.1.1.23
   H(+) + NADH(2-) + L-histidinal ⇌ L-histidinol(1+) + NAD(+)  (intracellular)
   Genes: hisD [BCAN_A0256] or MetaCyc_GJ7I_254_MONOMER

7. L-Histidinol-phosphate phosphohydrolase, EC 3.1.3.15
   L-histidinol(1+) + phosphate ⇌ L-histidinol phosphate(1-) + H2O  (intracellular)
   Genes: MetaCyc_GJ7I_2254_MONOMER

8. 5-Amino-2-oxopentanoate:2-oxoglutarate aminotransferase, EC 2.6.1.9
   3-(imidazol-4-yl)-2-oxopropyl phosphate(2-) + L-glutamate ⇌ L-histidinol phosphate(1-) + 2-oxoglutarate  (intracellular)
   Genes: BCAN_RS02940 [BCAN_A0649] or hisC [BCAN_A2032] or MetaCyc_GJ7I_641_MONOMER or MetaCyc_GJ7I_2013_MONOMER

9. R00270
   H(+) + H2O + 4-oxoglutaramate ⇌ H(+) + NH4(+) + 2-oxoglutarate  (intracellular)

10. N-Formimino-L-glutamate iminohydrolase, EC 3.5.3.13
   H2O + N-formimidoyl-L-glutamate(1-) ⇌ N-formyl-L-glutamate(2-) + NH4(+)  (intracellular)
   Genes: MetaCyc_GJ7I_3140_MONOMER

11. N-Formyl-L-glutamate amidohydrolase, EC 3.5.1.68
   formate + L-glutamate ⇌ N-formyl-L-glutamate(2-) + H2O  (intracellular)
   Genes: MetaCyc_GJ7I_2253_MONOMER or MetaCyc_GJ7I_2936_MONOMER or MetaCyc_GJ7I_3144_MONOMER or MetaCyc_GJ7I_1770_MONOMER

12. 1-(5-phospho-D-ribosyl)-ATP:diphosphate phospho-alpha-D-ribosyl-transferase, EC 2.4.2.17
   ATP + 5-phosphoribosyl diphosphate ⇌ diphosphate(3-) + 1-(5-phospho-D-ribosyl)-ATP  (intracellular)
   Genes: BCAN_RS10975 [BCAN_B0188] or hisG [BCAN_B0189] or MetaCyc_GJ7I_2393_MONOMER or MetaCyc_GJ7I_2394_MONOMER

13. Phosphoribosyl-ATP pyrophosphohydrolase, EC 3.6.1.31
   H(+) + diphosphate(3-) + 1-(5-phosphoribosyl)-5'-AMP ⇌ 1-(5-phospho-D-ribosyl)-ATP + H2O  (intracellular)
   Genes: BCAN_RS09645 [BCAN_A2132] or MetaCyc_GJ7I_2112_MONOMER

14. D-erythro-1-(Imidazol-4-yl)glycerol 3-phosphate hydro-lyase, EC 4.2.1.19
   3-(imidazol-4-yl)-2-oxopropyl phosphate(2-) + H2O ⇌ D-erythro-1-(imidazol-4-yl)glycerol 3-phosphate(2-)  (intracellular)
   Genes: hisB [BCAN_A2127] or MetaCyc_GJ7I_2107_MONOMER

15. R04558, EC 2.4.2.-, 4.1.3.-
   H(+) + D-erythro-1-(imidazol-4-yl)glycerol 3-phosphate(2-) + 5-amino-1-(5-phospho-D-ribosyl)imidazole-4-carboxamide(2-) + L-glutamate ⇌ 5-[(5-phospho-1-deoxy-D-ribulos-1-ylimino)methylamino]-1-(5-phospho-D-ribosyl)imidazole-4-carboxamide + L-glutamine zwitterion  (intracellular)
   Genes: hisF [BCAN_A2131] or hisH [BCAN_A2129] or MetaCyc_GJ7I_2109_MONOMER or MetaCyc_GJ7I_2111_MONOMER

16. N-(5'-Phospho-D-ribosylformimino)-5-amino-1- (5''-phospho-D-ribosyl)-4-imidazolecarboxamide ketol-isomerase, EC 5.3.1.16
   1-(5-phospho-D-ribosyl)-5-[(5-phospho-D-ribosylamino)methylideneamino]imidazole-4-carboxamide(4-) ⇌ 5-[(5-phospho-1-deoxy-D-ribulos-1-ylimino)methylamino]-1-(5-phospho-D-ribosyl)imidazole-4-carboxamide  (intracellular)
   Genes: hisA [BCAN_A2130] or MetaCyc_GJ7I_2110_MONOMER

17. 1-(5-phospho-D-ribosyl)-AMP 1,6-hydrolase, EC 3.5.4.19
   1-(5-phospho-D-ribosyl)-5-[(5-phospho-D-ribosylamino)methylideneamino]imidazole-4-carboxamide(4-) ⇌ 1-(5-phosphoribosyl)-5'-AMP + H2O  (intracellular)
   Genes: hisI [BCAN_A1091] or MetaCyc_GJ7I_1079_MONOMER

18. 4-imidazolone-5-propanoate amidohydrolase, EC 3.5.2.7
   H(+) + H2O + 4-Imidazolone-5-propanoate ⇌ H(+) + N-formimidoyl-L-glutamate(1-)  (intracellular)
   Genes: MetaCyc_GJ7I_3143_MONOMER

19. N-Formimino-L-glutamate formiminohydrolase, EC 3.5.3.8
   H2O + N-formimidoyl-L-glutamate(1-) ⇌ formamide + L-glutamate  (intracellular)
   Genes: hutG [BCAN_B0951]

20. 5-Formiminotetrahydrofolate:L-glutamate N-formiminotransferase, EC 2.1.2.5, 4.3.1.4
   L-glutamate + 5-formimidoyltetrahydrofolate(2-) ⇌ N-formimidoyl-L-glutamate(1-) + (6S)-5,6,7,8-tetrahydrofolate  (intracellular)
   Genes: hutG [BCAN_B0951]

21. R04282
   H(+) + H2O + 4-Imidazolone-5-propanoate ⇌ H(+) + formyl-isoglutamine  (intracellular)

Genes: hutG, hutU, MetaCyc_GJ7I_3145_MONOMER, hutH, MetaCyc_GJ7I_3143_MONOMER, MetaCyc_GJ7I_3383_MONOMER, adh, BCAN_RS00985, BCAN_RS13225, amaB, BCAN_RS14820, BCAN_RS10975, hisG, MetaCyc_GJ7I_2393_MONOMER, MetaCyc_GJ7I_2394_MONOMER, hisD, MetaCyc_GJ7I_254_MONOMER, BCAN_RS02940, hisC, MetaCyc_GJ7I_641_MONOMER, MetaCyc_GJ7I_2013_MONOMER, hisB, MetaCyc_GJ7I_2107_MONOMER, hisA, MetaCyc_GJ7I_2110_MONOMER, hisI, MetaCyc_GJ7I_1079_MONOMER, BCAN_RS09645, MetaCyc_GJ7I_2112_MONOMER, hisF, hisH, MetaCyc_GJ7I_2109_MONOMER, MetaCyc_GJ7I_2111_MONOMER, BCAN_RS07365, MetaCyc_GJ7I_3140_MONOMER, MetaCyc_GJ7I_2254_MONOMER, MetaCyc_GJ7I_2253_MONOMER, MetaCyc_GJ7I_2936_MONOMER, MetaCyc_GJ7I_3144_MONOMER, MetaCyc_GJ7I_1770_MONOMER

Subsystem: Histidine metabolism